Organism: Cardamine hirsuta
Source: MapMan bin assignment (PLAZA 5.0)

Genes assigned to this bin (1):
- CARHR027190

MapMan bin: Lipid metabolism > lipid trafficking > endoplasmic reticulum-plastid lipid transfer > lipid trafficking cofactor (TGD5)
Identifier: 5.8.2.4
Parent bin: Lipid metabolism > lipid trafficking > endoplasmic reticulum-plastid lipid transfer
